Subunit: MTCH2
Organism: Homo sapiens

Predicted complexes listed under this subunit:
1. TMEM14C, MTCH2 [hu.MAP]